D-Amino acid metabolism - Thiothrix subterranea
KEGG pathway tsb00470
Organism: Thiothrix subterranea (Prokaryotes > Bacteria > other Gammaproteobacteria > Thiothrix)
Projected from a reference pathway through KEGG orthologs, so not all of it need apply to this organism.
Class: Metabolism > Metabolism of other amino acids

## Reactions
* L-Alanine <=> D-Alanine (R00401, EC 5.1.1.1). Catalysed by alanine racemase: alr (HMY34_18315).
* D-Alanine => D-Alanyl-D-alanine. ATP + 2 D-Alanine <=> ADP + Orthophosphate + D-Alanyl-D-alanine (R01150, EC 6.3.2.4). Catalysed by D-alanine-D-alanine ligase: HMY34_05105.
* D-Glutamate => UDP-N-acetylmuramoyl-L-alanyl-D-glutamate. ATP + UDP-N-acetylmuramoyl-L-alanine + D-Glutamate <=> ADP + Orthophosphate + UDP-N-acetylmuramoyl-L-alanyl-D-glutamate (R02783, EC 6.3.2.9). Catalysed by UDP-N-acetylmuramoylalanine--D-glutamate ligase: HMY34_05125.
* L-Glutamate <=> D-Glutamate (R00260, EC 5.1.1.3). Catalysed by glutamate racemase: murI (HMY34_05375).
* D-Phenylalanine => Phenylpyruvate. D-Phenylalanine + H2O + Quinone <=> Phenylpyruvate + Ammonia + Hydroquinone (R01374, EC 1.4.5.1). Catalysed by D-amino-acid dehydrogenase: HMY34_13215.
* LL-2,6-Diaminoheptanedioate <=> meso-2,6-Diaminoheptanedioate (R02735, EC 5.1.1.7). Catalysed by diaminopimelate epimerase: dapF (HMY34_10070).
* meso-2,6-Diaminoheptanedioate => L-Lysine. meso-2,6-Diaminoheptanedioate <=> L-Lysine + CO2 (R00451, EC 4.1.1.20). Catalysed by diaminopimelate decarboxylase: lysA (HMY34_06880).
